A KEGG organism pathway
Organism: Struthio camelus australis (South African ostrich) (Eukaryotes > Animals > Birds > Palaeognathae)
Genes are placed on KEGG's reference pathway by orthology. The organism may not use every step.

## Reaction sequence 1
Step 1: Pyruvate + Thiamin diphosphate => 2-(alpha-Hydroxyethyl)thiamine diphosphate. Pyruvate + Thiamin diphosphate <=> 2-(alpha-Hydroxyethyl)thiamine diphosphate + CO2 (R00014, EC 1.2.4.1). Catalysed by pyruvate dehydrogenase E1 component subunit alpha: PDHA1 (104140475); pyruvate dehydrogenase E1 component subunit beta: PDHB (104144706).
Step 2: 2-(alpha-Hydroxyethyl)thiamine diphosphate + Enzyme N6-(lipoyl)lysine <=> [Dihydrolipoyllysine-residue acetyltransferase] S-acetyldihydrolipoyllysine + Thiamin diphosphate (R03270, EC 1.2.4.1). Catalysed by pyruvate dehydrogenase E1 component subunit alpha: PDHA1; pyruvate dehydrogenase E1 component subunit beta: PDHB.
Step 3: [Dihydrolipoyllysine-residue acetyltransferase] S-acetyldihydrolipoyllysine => Acetyl-CoA + Enzyme N6-(dihydrolipoyl)lysine. Acetyl-CoA + Enzyme N6-(dihydrolipoyl)lysine <=> CoA + [Dihydrolipoyllysine-residue acetyltransferase] S-acetyldihydrolipoyllysine (R02569, EC 2.3.1.12). Catalysed by pyruvate dehydrogenase E2 component (dihydrolipoyllysine-residue acetyltransferase): DLAT (104141095).
* Alternative to steps 1-3: Pyruvate => Acetyl-CoA. Pyruvate + CoA + NAD+ <=> Acetyl-CoA + CO2 + NADH + H+ (R00209, EC 1.2.1.104). Catalysed by pyruvate dehydrogenase E1 component subunit alpha: PDHA1; pyruvate dehydrogenase E1 component subunit beta: PDHB; dihydrolipoyl dehydrogenase: DLD (104138411); pyruvate dehydrogenase E2 component (dihydrolipoyllysine-residue acetyltransferase): DLAT.
Step 4: Enzyme N6-(dihydrolipoyl)lysine <=> Enzyme N6-(lipoyl)lysine. Enzyme N6-(dihydrolipoyl)lysine + NAD+ <=> Enzyme N6-(lipoyl)lysine + NADH + H+ (R07618, EC 1.8.1.4). Catalysed by dihydrolipoyl dehydrogenase: DLD.

## Reaction sequence 2
Step 1: Glycine + Lipoylprotein <=> [Protein]-S8-aminomethyldihydrolipoyllysine + CO2 (R03425, EC 1.4.4.2). Catalysed by glycine cleavage system P protein (glycine dehydrogenase): GLDC (104140338).
Step 2: [Protein]-S8-aminomethyldihydrolipoyllysine + Tetrahydrofolate <=> Dihydrolipoylprotein + 5,10-Methylenetetrahydrofolate + Ammonia (R04125, EC 2.1.2.10). Catalysed by glycine cleavage system T protein (aminomethyltransferase): AMT (104147868).
Step 3: Dihydrolipoylprotein <=> Lipoylprotein. Dihydrolipoylprotein + NAD+ <=> Lipoylprotein + NADH + H+ (R03815, EC 1.8.1.4). Catalysed by dihydrolipoyl dehydrogenase: DLD.
Step 4: From the substrate of step 2: Glycine + Tetrahydrofolate => Ammonia + 5,10-Methylenetetrahydrofolate. Glycine + Tetrahydrofolate + NAD+ <=> 5,10-Methylenetetrahydrofolate + Ammonia + CO2 + NADH + H+ (R01221, EC 1.4.1.27). Catalysed by glycine cleavage system P protein (glycine dehydrogenase): GLDC; dihydrolipoyl dehydrogenase: DLD; glycine cleavage system T protein (aminomethyltransferase): AMT; glycine cleavage system H protein: GCSH (104149356).

## Reaction sequence 3 (genes listed for only part of it)
Step 1: Octanoyl-[acp] => [Lipoyl-carrier protein E2]-N6-octanoyl-L-lysine. Octanoyl-[acp] + Lipoyl-carrier protein E2 <=> [Lipoyl-carrier protein E2]-N6-octanoyl-L-lysine + Acyl-carrier protein (R12427, EC 2.3.1.181). Catalysed by lipoyltransferase 1: LIPT1 (104138652).
Step 2: [Lipoyl-carrier protein E2]-N6-octanoyl-L-lysine => Enzyme N6-(dihydrolipoyl)lysine. [Lipoyl-carrier protein E2]-N6-octanoyl-L-lysine + [Fe-S] cluster scaffold protein carrying a [4Fe-4S]2+ cluster + 2 S-Adenosyl-L-methionine + 2 Reduced [2Fe-2S] ferredoxin + 8 H+ <=> Enzyme N6-(dihydrolipoyl)lysine + [Fe-S] cluster scaffold protein + 2 Hydrogen sulfide + 4 Fe2+ + 2 L-Methionine + 2 5'-Deoxyadenosine + 2 Oxidized [2Fe-2S] ferredoxin (R12423, EC 2.8.1.8). Catalysed by lipoyl synthase: LIAS (104143127).
Step 3: From the substrate of step 1: Octanoyl-[acp] => [Glycine cleavage system H]-N6-octanoyl-L-lysine. Reaction R12428. No gene is listed for this step.
Step 4: [Glycine cleavage system H]-N6-octanoyl-L-lysine => Dihydrolipoylprotein. [Glycine cleavage system H]-N6-octanoyl-L-lysine + [Fe-S] cluster scaffold protein carrying a [4Fe-4S]2+ cluster + 2 S-Adenosyl-L-methionine + 2 Reduced [2Fe-2S] ferredoxin + 8 H+ <=> Dihydrolipoylprotein + [Fe-S] cluster scaffold protein + 2 Hydrogen sulfide + 4 Fe2+ + 2 L-Methionine + 2 5'-Deoxyadenosine + 2 Oxidized [2Fe-2S] ferredoxin (R12424, EC 2.8.1.8). Catalysed by lipoyl synthase: LIAS.

## Further reactions
* Dihydrolipoylprotein => Enzyme N6-(dihydrolipoyl)lysine. Dihydrolipoylprotein + Lipoyl-carrier protein E2 <=> Glycine cleavage system H + Enzyme N6-(dihydrolipoyl)lysine (R12432, EC 2.3.1.204). Catalysed by lipoyltransferase 1: LIPT1.
* Links Enzyme N6-(dihydrolipoyl)lysine + 2-Methylpropanoyl-CoA and [Dihydrolipoyllysine-residue (2-methylpropanoyl)transferase] S-(2-methylpropanoyl)dihydrolipoyllysine. 2-Methylpropanoyl-CoA + Enzyme N6-(dihydrolipoyl)lysine <=> CoA + [Dihydrolipoyllysine-residue (2-methylpropanoyl)transferase] S-(2-methylpropanoyl)dihydrolipoyllysine (R02662, EC 2.3.1.168). Catalysed by 2-oxoisovalerate dehydrogenase E2 component (dihydrolipoyl transacylase): DBT (104151276).
* Links Enzyme N6-(dihydrolipoyl)lysine + (S)-2-Methylbutanoyl-CoA and [Dihydrolipoyllysine-residue (2-methylpropanoyl)transferase] S-(2-methylbutanoyl)dihydrolipoyllysine. (S)-2-Methylbutanoyl-CoA + Enzyme N6-(dihydrolipoyl)lysine <=> CoA + [Dihydrolipoyllysine-residue (2-methylpropanoyl)transferase] S-(2-methylbutanoyl)dihydrolipoyllysine (R03174, EC 2.3.1.168). Catalysed by 2-oxoisovalerate dehydrogenase E2 component (dihydrolipoyl transacylase): DBT.
* Links Enzyme N6-(dihydrolipoyl)lysine + 3-Methylbutanoyl-CoA and [Dihydrolipoyllysine-residue (2-methylpropanoyl)transferase] S-(3-methylbutanoyl)dihydrolipoyllysine. 3-Methylbutanoyl-CoA + Enzyme N6-(dihydrolipoyl)lysine <=> CoA + [Dihydrolipoyllysine-residue (2-methylpropanoyl)transferase] S-(3-methylbutanoyl)dihydrolipoyllysine (R04097, EC 2.3.1.168). Catalysed by 2-oxoisovalerate dehydrogenase E2 component (dihydrolipoyl transacylase): DBT.
* 2-Oxoglutarate + Thiamin diphosphate => 3-Carboxy-1-hydroxypropyl-ThPP. 2-Oxoglutarate + Thiamin diphosphate <=> 3-Carboxy-1-hydroxypropyl-ThPP + CO2 (R00621, EC 1.2.4.2). Catalysed by 2-oxoglutarate dehydrogenase E1 component: OGDH (104148031), OGDHL (104151042).
* 3-Carboxy-1-hydroxypropyl-ThPP + Enzyme N6-(lipoyl)lysine <=> [Dihydrolipoyllysine-residue succinyltransferase] S-succinyldihydrolipoyllysine + Thiamin diphosphate (R03316, EC 1.2.4.2). Catalysed by 2-oxoglutarate dehydrogenase E1 component: OGDH, OGDHL.
* Links Thiamin diphosphate + 3-Methyl-2-oxobutanoic acid and 2-Methyl-1-hydroxypropyl-ThPP. 3-Methyl-2-oxobutanoic acid + Thiamin diphosphate <=> 2-Methyl-1-hydroxypropyl-ThPP + CO2 (R07599, EC 1.2.4.4). Catalysed by 2-oxoisovalerate dehydrogenase E1 component subunit beta: BCKDHB (104139889).
* Links 2-Methyl-1-hydroxypropyl-ThPP + Enzyme N6-(lipoyl)lysine and Thiamin diphosphate + [Dihydrolipoyllysine-residue (2-methylpropanoyl)transferase] S-(2-methylpropanoyl)dihydrolipoyllysine. 2-Methyl-1-hydroxypropyl-ThPP + Enzyme N6-(lipoyl)lysine <=> [Dihydrolipoyllysine-residue (2-methylpropanoyl)transferase] S-(2-methylpropanoyl)dihydrolipoyllysine + Thiamin diphosphate (R07600, EC 1.2.4.4). Catalysed by 2-oxoisovalerate dehydrogenase E1 component subunit beta: BCKDHB.
* Links Thiamin diphosphate + 4-Methyl-2-oxopentanoate and 3-Methyl-1-hydroxybutyl-ThPP. 4-Methyl-2-oxopentanoate + Thiamin diphosphate <=> 3-Methyl-1-hydroxybutyl-ThPP + CO2 (R07601, EC 1.2.4.4). Catalysed by 2-oxoisovalerate dehydrogenase E1 component subunit beta: BCKDHB.
* Links 3-Methyl-1-hydroxybutyl-ThPP + Enzyme N6-(lipoyl)lysine and Thiamin diphosphate + [Dihydrolipoyllysine-residue (2-methylpropanoyl)transferase] S-(3-methylbutanoyl)dihydrolipoyllysine. 3-Methyl-1-hydroxybutyl-ThPP + Enzyme N6-(lipoyl)lysine <=> [Dihydrolipoyllysine-residue (2-methylpropanoyl)transferase] S-(3-methylbutanoyl)dihydrolipoyllysine + Thiamin diphosphate (R07602, EC 1.2.4.4). Catalysed by 2-oxoisovalerate dehydrogenase E1 component subunit beta: BCKDHB.
* Links Thiamin diphosphate + (S)-3-Methyl-2-oxopentanoic acid and 2-Methyl-1-hydroxybutyl-ThPP. (S)-3-Methyl-2-oxopentanoic acid + Thiamin diphosphate <=> 2-Methyl-1-hydroxybutyl-ThPP + CO2 (R07603, EC 1.2.4.4). Catalysed by 2-oxoisovalerate dehydrogenase E1 component subunit beta: BCKDHB.
* Links 2-Methyl-1-hydroxybutyl-ThPP + Enzyme N6-(lipoyl)lysine and Thiamin diphosphate + [Dihydrolipoyllysine-residue (2-methylpropanoyl)transferase] S-(2-methylbutanoyl)dihydrolipoyllysine. 2-Methyl-1-hydroxybutyl-ThPP + Enzyme N6-(lipoyl)lysine <=> [Dihydrolipoyllysine-residue (2-methylpropanoyl)transferase] S-(2-methylbutanoyl)dihydrolipoyllysine + Thiamin diphosphate (R07604, EC 1.2.4.4). Catalysed by 2-oxoisovalerate dehydrogenase E1 component subunit beta: BCKDHB.
* Thiamin diphosphate + 2-Oxoadipate => 4-Carboxy-1-hydroxybutyryl-ThPP. 2-Oxoadipate + Thiamin diphosphate <=> 4-Carboxy-1-hydroxybutyryl-ThPP + CO2 (R13166, EC 1.2.4.-). Catalysed by 2-oxoadipate dehydrogenase E1 component: DHTKD1 (104149422).
* 4-Carboxy-1-hydroxybutyryl-ThPP + Enzyme N6-(lipoyl)lysine <=> [Dihydrolipoyllysine-residue succinyltransferase] S-glutaryldihydrolipoyllysine + Thiamin diphosphate (R13167, EC 1.2.4.-). Catalysed by 2-oxoadipate dehydrogenase E1 component: DHTKD1.
* [Dihydrolipoyllysine-residue succinyltransferase] S-glutaryldihydrolipoyllysine => Enzyme N6-(dihydrolipoyl)lysine + Glutaryl-CoA. Glutaryl-CoA + Enzyme N6-(dihydrolipoyl)lysine <=> CoA + [Dihydrolipoyllysine-residue succinyltransferase] S-glutaryldihydrolipoyllysine (R02571, EC 2.3.1.61). Catalysed by 2-oxoglutarate dehydrogenase E2 component (dihydrolipoamide succinyltransferase): DLST (104141539).
* [Dihydrolipoyllysine-residue succinyltransferase] S-succinyldihydrolipoyllysine => Succinyl-CoA + Enzyme N6-(dihydrolipoyl)lysine. Succinyl-CoA + Enzyme N6-(dihydrolipoyl)lysine <=> CoA + [Dihydrolipoyllysine-residue succinyltransferase] S-succinyldihydrolipoyllysine (R02570, EC 2.3.1.61). Catalysed by 2-oxoglutarate dehydrogenase E2 component (dihydrolipoamide succinyltransferase): DLST.
* Lipoyl-AMP => Enzyme N6-(lipoyl)lysine. Lipoyl-AMP + Lipoyl-carrier protein E2 <=> Enzyme N6-(lipoyl)lysine + AMP (R12450). Catalysed by lipoyltransferase 1: LIPT1.

## Compounds on the reference map, across all species
CO2; Ammonia; Pyruvate; Acetyl-CoA; 2-Oxoglutarate; Glycine; Thiamin diphosphate; Succinyl-CoA; Tetrahydrofolate; 3-Methyl-2-oxobutanoic acid; 5,10-Methylenetetrahydrofolate; 4-Methyl-2-oxopentanoate; 2-Oxoadipate; Glutaryl-CoA; 2-Methylpropanoyl-CoA; (S)-3-Methyl-2-oxopentanoic acid; [Protein]-S8-aminomethyldihydrolipoyllysine; Octanoyl-CoA; Lipoylprotein; Dihydrolipoate; 3-Methylbutanoyl-CoA; Dihydrolipoylprotein; 2-(alpha-Hydroxyethyl)thiamine diphosphate; 3-Carboxy-1-hydroxypropyl-ThPP; Octanoyl-[acp]; [Dihydrolipoyllysine-residue succinyltransferase] S-glutaryldihydrolipoyllysine; Octanoic acid; Enzyme N6-(lipoyl)lysine; Enzyme N6-(dihydrolipoyl)lysine; 3-Methyl-1-hydroxybutyl-ThPP; [Dihydrolipoyllysine-residue (2-methylpropanoyl)transferase] S-(3-methylbutanoyl)dihydrolipoyllysine; 2-Methyl-1-hydroxypropyl-ThPP; [Dihydrolipoyllysine-residue (2-methylpropanoyl)transferase] S-(2-methylpropanoyl)dihydrolipoyllysine; 2-Methyl-1-hydroxybutyl-ThPP; [Dihydrolipoyllysine-residue (2-methylpropanoyl)transferase] S-(2-methylbutanoyl)dihydrolipoyllysine; (S)-2-Methylbutanoyl-CoA; Lipoyl-AMP; (R)-Lipoate; [Dihydrolipoyllysine-residue succinyltransferase] S-succinyldihydrolipoyllysine; [Dihydrolipoyllysine-residue acetyltransferase] S-acetyldihydrolipoyllysine; [Glycine cleavage system H]-N6-octanoyl-L-lysine; [Lipoyl-carrier protein E2]-N6-octanoyl-L-lysine; Dihydrolipoyl-AMP; 4-Carboxy-1-hydroxybutyryl-ThPP

Name of this pathway: Lipoic acid metabolism - Struthio camelus australis (South African ostrich)
KEGG pathway scam00785
Class: Metabolism > Metabolism of cofactors and vitamins

## Modules complete in this genome
* Glycine cleavage system (M00621)
* Pyruvate oxidation, pyruvate => acetyl-CoA (M00307)

## Related pathways
* Citrate cycle (TCA cycle); Fatty acid biosynthesis; Glycine, serine and threonine metabolism; Valine, leucine and isoleucine degradation; Lysine degradation; Pyruvate metabolism
